Proteasomal Pup-dependent pathway in Corynebacterium crudilactis

Class: Protein degradation. Proteins placed by automatic annotation (unreviewed entries).

Other members. Genes: pafA (ccrud_07250, A0A172QTK2), pup (ccrud_07255, A0A172QXF7)
